GBF1: predicted functional interactions
Reactome functional interaction network. Organism: Homo sapiens.

- GBF1 has a predicted functional interaction (classifier score) with ARF3 (0.89), ARF5 (0.92), ARL1 (0.88), ARL11 (0.89), ARL14 (0.89), ARL17A (0.89), DCTN1 (0.89), GAPVD1 (0.89), IPO9 (0.91), RAB11A (0.89), SEC61A1 (0.93), SNX1 (0.90), SNX2 (0.88), STX6 (0.89), ZFPL1 (0.89).